L-histidine degradation into L-glutamate in Grimontia marina

Class: Amino-acid degradation. Proteins placed by automatic annotation (unreviewed entries).

Sub-pathway: N-formimidoyl-L-glutamate from L-histidine
Step 1 of 3: histidine ammonia-lyase (EC 4.3.1.3). Genes: hutH_2 (GMA8713_04665, A0A128FIK1)
  L-histidine = trans-urocanate + NH4(+) [RHEA:21232]
Step 2 of 3: urocanate hydratase (EC 4.2.1.49). Genes: hutU (GMA8713_04666, A0A128FIM4)
  4-imidazolone-5-propanoate = trans-urocanate + H2O [RHEA:13101]
Step 3 of 3: imidazolonepropionase (EC 3.5.2.7). Genes: hutI (GMA8713_04668, A0A128FJ86)
  4-imidazolone-5-propanoate + H2O = N-formimidoyl-L-glutamate [RHEA:23660]

Sub-pathway: L-glutamate from N-formimidoyl-L-glutamate (hydrolase route)
Step 1 of 1: formimidoylglutamase (EC 3.5.3.8). Genes: hutG (GMA8713_04667, A0A128FIL8)
  N-formimidoyl-L-glutamate + H2O = formamide + L-glutamate [RHEA:22492]
